Peptidoglycan biosynthesis in Bifidobacterium breve DSM 20213 = JCM 1192

Class: Cell wall biogenesis. Proteins placed by automatic annotation (unreviewed entries).

Member: D-alanine--D-alanine ligase (EC 6.3.2.4). Genes: ddl (BIFBRE_03221, D4BMC7)
  2 D-alanine + ATP = D-alanyl-D-alanine + ADP + phosphate + H(+) [RHEA:11224]
Member: UDP-N-acetylmuramate dehydrogenase (EC 1.3.1.98). Genes: murB (BIFBRE_04398, D4BQM2)
  UDP-N-acetyl-alpha-D-muramate + NADP(+) = UDP-N-acetyl-3-O-(1-carboxyvinyl)-alpha-D-glucosamine + NADPH + H(+) [RHEA:12248]
Member: glutamate racemase (EC 5.1.1.3). Genes: murI (BIFBRE_03584, D4BND5)
  L-glutamate = D-glutamate [RHEA:12813]
Member: UDP-N-acetylmuramoyl-L-alanine--D-glutamate ligase (EC 6.3.2.9). Genes: murD (BIFBRE_04811, D4BRS1)
  UDP-N-acetyl-alpha-D-muramoyl-L-alanine + D-glutamate + ATP = UDP-N-acetyl-alpha-D-muramoyl-L-alanyl-D-glutamate + ADP + phosphate + H(+) [RHEA:16429]
Member: UDP-N-acetylglucosamine 1-carboxyvinyltransferase (EC 2.5.1.7). Genes: murA (BIFBRE_04292, D4BQC3)
  phosphoenolpyruvate + UDP-N-acetyl-alpha-D-glucosamine = UDP-N-acetyl-3-O-(1-carboxyvinyl)-alpha-D-glucosamine + phosphate [RHEA:18681]
Member: UDP-N-acetylmuramate--L-alanine ligase (EC 6.3.2.8). Genes: murC (BIFBRE_04814, D4BRS4)
  UDP-N-acetyl-alpha-D-muramate + L-alanine + ATP = UDP-N-acetyl-alpha-D-muramoyl-L-alanine + ADP + phosphate + H(+) [RHEA:23372]
Member: UDP-N-acetylmuramoyl-tripeptide--D-alanyl-D-alanine ligase (EC 6.3.2.10). Genes: murF (BIFBRE_04809, D4BRR9)
  D-alanyl-D-alanine + UDP-N-acetyl-alpha-D-muramoyl-L-alanyl-gamma-D-glutamyl-meso-2,6-diaminopimelate + ATP = UDP-N-acetyl-alpha-D-muramoyl-L-alanyl-gamma-D-glutamyl-meso-2,6-diaminopimeloyl-D-alanyl-D-alanine + ADP + phosphate + H(+) [RHEA:28374]
Member: phospho-N-acetylmuramoyl-pentapeptide-transferase (EC 2.7.8.13). Genes: mraY (BIFBRE_04810, D4BRS0)
  UDP-N-acetyl-alpha-D-muramoyl-L-alanyl-gamma-D-glutamyl-meso-2,6-diaminopimeloyl-D-alanyl-D-alanine + di-trans,octa-cis-undecaprenyl phosphate = di-trans,octa-cis-undecaprenyl diphospho-N-acetyl-alpha-D-muramoyl-L-alanyl-D-glutamyl-meso-2,6-diaminopimeloyl-D-alanyl-D-alanine + UMP [RHEA:28386]
Member: undecaprenyldiphospho-muramoylpentapeptide beta-N-acetylglucosaminyltransferase (EC 2.4.1.227). Genes: murG (BIFBRE_04813, D4BRS3)
  di-trans,octa-cis-undecaprenyl diphospho-N-acetyl-alpha-D-muramoyl-L-alanyl-D-glutamyl-meso-2,6-diaminopimeloyl-D-alanyl-D-alanine + UDP-N-acetyl-alpha-D-glucosamine = di-trans,octa-cis-undecaprenyl diphospho-[N-acetyl-alpha-D-glucosaminyl-(1->4)]-N-acetyl-alpha-D-muramoyl-L-alanyl-D-glutamyl-meso-2,6-diaminopimeloyl-D-alanyl-D-alanine + UDP + H(+) [RHEA:31227]
Member: lipid II isoglutaminyl synthase (glutamine-hydrolyzing) (EC 6.3.5.13); glutaminase (EC 3.5.1.2). Genes: gatD (BIFBRE_03126, D4BM35)
  beta-D-GlcNAc-(1->4)-Mur2Ac(oyl-L-Ala-gamma-D-Glu-L-Lys-D-Ala-D-Ala)-di-trans,octa-cis-undecaprenyl diphosphate + L-glutamine + ATP + H2O = beta-D-GlcNAc-(1->4)-Mur2Ac(oyl-L-Ala-D-isoglutaminyl-L-Lys-D-Ala-D-Ala)-di-trans,octa-cis-undecaprenyl diphosphate + L-glutamate + ADP + phosphate + H(+) [RHEA:57928]
  L-glutamine + H2O = L-glutamate + NH4(+) [RHEA:15889]
Member: lipid II isoglutaminyl synthase (glutamine-hydrolyzing) (EC 6.3.5.13). Genes: murT (BIFBRE_03125, D4BM34)
  beta-D-GlcNAc-(1->4)-Mur2Ac(oyl-L-Ala-gamma-D-Glu-L-Lys-D-Ala-D-Ala)-di-trans,octa-cis-undecaprenyl diphosphate + L-glutamine + ATP + H2O = beta-D-GlcNAc-(1->4)-Mur2Ac(oyl-L-Ala-D-isoglutaminyl-L-Lys-D-Ala-D-Ala)-di-trans,octa-cis-undecaprenyl diphosphate + L-glutamate + ADP + phosphate + H(+) [RHEA:57928]
  beta-D-GlcNAc-(1->4)-Mur2Ac(oyl-L-Ala-gamma-D-Glu-L-Lys-D-Ala-D-Ala)-di-trans,octa-cis-undecaprenyl diphosphate + ATP = beta-D-GlcNAc-(1->4)-Mur2Ac(oyl-L-Ala-gamma-D-O-P-Glu-L-Lys-D-Ala-D-Ala)-di-trans,octa-cis-undecaprenyl diphosphate + ADP [RHEA:59488]
  beta-D-GlcNAc-(1->4)-Mur2Ac(oyl-L-Ala-gamma-D-O-P-Glu-L-Lys-D-Ala-D-Ala)-di-trans,octa-cis-undecaprenyl diphosphate + NH4(+) = beta-D-GlcNAc-(1->4)-Mur2Ac(oyl-L-Ala-D-isoglutaminyl-L-Lys-D-Ala-D-Ala)-di-trans,octa-cis-undecaprenyl diphosphate + phosphate + H(+) [RHEA:57932]
Other members. Genes: BIFBRE_03562 (D4BNB3), BIFBRE_03894 (D4BP86), BIFBRE_04225 (D4BQ70), murE (BIFBRE_04904, D4BS13)
